Ubiquinone biosynthesis in Panacibacter ginsenosidivorans Gsoil1550

Genome GCF_007971225.1 (Bacteroidota); 5 of 9 orthologous groups present.

- UbiA, 4-hydroxybenzoate polyprenyltransferase (COG0382; EC 2.5.1.39): FRZ67_RS01305 (WP_147187806.1, 303 aa), FRZ67_RS01400 (WP_147187824.1, 290 aa), FRZ67_RS01745 (WP_225975475.1, 286 aa), FRZ67_RS03770 (WP_147188252.1, 310 aa)
  an all-trans-polyprenyl diphosphate + 4-hydroxybenzoate = a 4-hydroxy-3-(all-trans-polyprenyl)benzoate + diphosphate
- UbiD, 3-polyprenyl-4-hydroxybenzoate decarboxylase catalytic subunit (COG0043; EC 4.1.1.98): FRZ67_RS01770 (WP_147187891.1, 613 aa)
  a 4-hydroxy-3-(all-trans-polyprenyl)benzoate + H(+) = a 2-(all-trans-polyprenyl)phenol + CO2
- UbiX, 3-polyprenyl-4-hydroxybenzoate decarboxylase partner subunit (COG0163; EC 2.5.1.129): FRZ67_RS13565 (WP_147190120.1, 186 aa)
  dimethylallyl phosphate + FMNH2 = prenylated FMNH2 + phosphate
- UbiH, 2-polyprenyl-6-methoxyphenol hydroxylase (COG0654; EC 1.14.13.240): FRZ67_RS05850 (WP_147188646.1, 380 aa), FRZ67_RS05890 (WP_147188654.1, 393 aa), FRZ67_RS05915 (WP_147188659.1, 406 aa)
  a 2-(all-trans-polyprenyl)phenol + NADPH + O2 + H(+) = a 3-(all-trans-polyprenyl)benzene-1,2-diol + NADP(+) + H2O
- UbiG, 2-polyprenyl-6-hydroxyphenol methylase (COG2227; EC 2.1.1.222): FRZ67_RS00575 (WP_147187667.1, 248 aa), FRZ67_RS01050 (WP_147187758.1, 409 aa), FRZ67_RS01755 (WP_147187888.1, 230 aa), FRZ67_RS03100 (WP_147188141.1, 200 aa), FRZ67_RS16755 (WP_147191348.1, 208 aa), FRZ67_RS17895 (WP_147191801.1, 205 aa), FRZ67_RS20850 (WP_147192507.1, 299 aa), FRZ67_RS22435 (WP_158638432.1, 241 aa)
  a 3-(all-trans-polyprenyl)benzene-1,2-diol + S-adenosyl-L-methionine = a 2-methoxy-6-(all-trans-polyprenyl)phenol + S-adenosyl-L-homocysteine + H(+)
Not found in this genome: UbiC (COG3161), AarF (COG0661), COQ7 (COG2941), COQ4 (COG5031)
